MapMan bin: Protein biosynthesis > ribosome biogenesis > small ribosomal subunit (SSU) > SSU proteome > component RPS27
Species: Secale cereale
Database: MapMan bin assignment (PLAZA 5.0)
Identifier: 17.1.3.1.28
Parent bin: Protein biosynthesis > ribosome biogenesis > small ribosomal subunit (SSU) > SSU proteome

Genes assigned to this bin (3):
- GWHGASIY018892
- GWHGASIY029928
- GWHGASIY037803
